Organism: Helianthus annuus
Source: MapMan bin assignment (PLAZA 5.0)

Genes assigned to this bin (2):
- HanXRQChr16g0505241
- HanXRQChr16g0505251

MapMan bin: RNA biosynthesis > RNA polymerase I-dependent transcription > CCG-interacting transcriptional regulator (CBP)
Identifier: 15.2.4
Parent bin: RNA biosynthesis > RNA polymerase I-dependent transcription
